Trehalose biosynthesis in Paenarthrobacter nitroguajacolicus

Class: Glycan biosynthesis. Proteins placed by automatic annotation (unreviewed entries).

Member: trehalose-phosphatase (EC 3.1.3.12). Genes: otsB (FQP90_18260, A0A558GRZ0)
  alpha,alpha-trehalose 6-phosphate + H2O = alpha,alpha-trehalose + phosphate [RHEA:23420]
Other members. Genes: treZ (FQP90_04710, A0A558H9A6)
